AGORA2 Melainabacterium MEL A1: Pentose phosphate pathway
Organism: Melainabacterium MEL A1
12 reactions and 10 genes.
Reactions are grouped by the subsystem they have in other AGORA2 strains.

1. Deoxyribokinase, EC 2.7.1.15
   ATP + 2-deoxy-D-ribose => 2-deoxy-D-ribose 5-phosphate(2-) + ADP + H+  (cytoplasm)
   Genes: 6666666.50238.peg.432

2. 2-Deoxy-D-ribose-5-phosphate acetaldehyde-lyase, EC 4.1.2.4
   2-deoxy-D-ribose 5-phosphate(2-) <=> Acetaldehyde + Glyceraldehyde 3-phosphate  (cytoplasm)
   Genes: 6666666.50238.peg.32

3. 2-dehydro-3-deoxy-D-gluconate-6-phosphate, EC 4.1.2.14
   2-Dehydro-3-deoxy-D-gluconate 6-phosphate <=> Glyceraldehyde 3-phosphate + Pyruvate  (cytoplasm)
   Genes: 6666666.50238.peg.327 and 6666666.50238.peg.327

4. Transketolase, EC 2.2.1.1
   alpha-D-Ribose 5-phosphate + D-xylulose 5-phosphate(2-) <=> Glyceraldehyde 3-phosphate + Sedoheptulose 7-phosphate  (cytoplasm)
   Genes: 6666666.50238.peg.39 or 6666666.50238.peg.573

5. Transketolase, EC 2.2.1.1
   D-Erythrose 4-phosphate + D-xylulose 5-phosphate(2-) <=> D-Fructose 6-phosphate + Glyceraldehyde 3-phosphate  (cytoplasm)
   Genes: 6666666.50238.peg.39 or 6666666.50238.peg.573

6. 2-Deoxy-D-Ribose 1-Phosphate 1, 5-Phosphomutase Ec:5.4.2.7
   2-Deoxy-D-ribose 1-phosphate <=> 2-deoxy-D-ribose 5-phosphate(2-)  (cytoplasm)
   Genes: 6666666.50238.peg.518

7. Sedoheptulose 1,7-bisphosphate D-glyceraldehyde-3-phosphate-lyase, EC 4.1.2.13
   Sedoheptulose 1,7-bisphosphate <=> Dihydroxyacetone phosphate + D-Erythrose 4-phosphate  (cytoplasm)
   Genes: 6666666.50238.peg.821

8. Phosphopentomutase, EC 5.4.2.-, 5.4.2.2, 5.4.2.7
   alpha-D-Ribose 1-phosphate <=> alpha-D-Ribose 5-phosphate  (cytoplasm)
   Genes: 6666666.50238.peg.518

9. Phosphoribosylpyrophosphate Synthetase, EC 2.7.6.1
   ATP + alpha-D-Ribose 5-phosphate <=> AMP + H+ + 5-Phospho-alpha-D-ribose 1-diphosphate  (cytoplasm)
   Genes: 6666666.50238.peg.1226

10. Ribose-5-Phosphate Isomerase, EC 5.3.1.6
   alpha-D-Ribose 5-phosphate <=> D-ribulose 5-phosphate(2-)  (cytoplasm)
   Genes: 6666666.50238.peg.332

11. Ribulose 5-Phosphate 3-Epimerase, EC 5.1.3.1
   D-ribulose 5-phosphate(2-) <=> D-xylulose 5-phosphate(2-)  (cytoplasm)
   Genes: 6666666.50238.peg.1514

12. Ribokinase, EC 2.7.1.15
   ATP + D-ribose => ADP + H+ + alpha-D-Ribose 5-phosphate  (cytoplasm)
   Genes: 6666666.50238.peg.432

Genes: 6666666.50238.peg.432, 6666666.50238.peg.32, 6666666.50238.peg.327, 6666666.50238.peg.821, 6666666.50238.peg.518, 6666666.50238.peg.1226, 6666666.50238.peg.1514, 6666666.50238.peg.332, 6666666.50238.peg.39, 6666666.50238.peg.573